Guanine degradation in Loktanella salsilacus

Class: Purine metabolism. Proteins placed by automatic annotation (unreviewed entries).

Sub-pathway: xanthine from guanine
Step 1 of 1: guanine deaminase (EC 3.5.4.3). Genes: SAMN04488004_10773 (A0A1I4EPS5)
  guanine + H2O + H(+) = xanthine + NH4(+) [RHEA:14665]
